5-methoxycarbonylmethyl-2-thiouridine-tRNA biosynthesis in Dromas ardeola

Class: tRNA modification. Proteins placed by automatic annotation (unreviewed entries).

Other members. Genes: Elp1 (DROARD_R02282, A0A7K5X5W1), Elp2 (DROARD_R04399, A0A7K5X8N2), Elp6 (DROARD_R14221, A0A7K5XF60), Urm1 (DROARD_R06733, A0A7K5XVB2)
